One subsystem of AGORA2 Lactobacillus casei ERR2221291, a genome-scale metabolic model of Lactobacillus casei ERR2221291, version 2.01: 9 reactions and 7 genes.
Reactions are grouped by the subsystem they have in other AGORA2 strains.

- 5-amino-1-(5-phospho-D-ribosyl)imidazole + H2O + NAD+ → 4-Amino-2-methyl-5-phosphomethylpyrimidine + 2 Formate + 3 H+ + NADH in the cytoplasm. 4-amino-2-methyl-5-phosphomethylpyrimidine synthetase, no gene assigned. MetaNetX MNXR68362.
- 4-Amino-2-methyl-5-phosphomethylpyrimidine + ATP → 2-Methyl-4-amino-5-hydroxymethylpyrimidine diphosphate + ADP in the cytoplasm. phosphomethylpyrimidine kinase (EC 2.7.4.7), encoded by ERR2221291.contigs.RAST.CDS.1544 or ERR2221291.contigs.RAST.CDS.547. MetaNetX MNXR69768.
- 2-Methyl-4-amino-5-hydroxymethylpyrimidine diphosphate + 4-Methyl-5-(2-phosphoethyl)-thiazole + H+ → Diphosphate + Thiamin monophosphate in the cytoplasm. thiamine-phosphate diphosphorylase (EC 2.5.1.3), encoded by ERR2221291.contigs.RAST.CDS.548. MetaNetX MNXR55960.
- H2O + Thiamin monophosphate → phosphate + Thiamin in the cytoplasm. Thiamin Phosphatase (EC 3.1.3.1, 3.1.3.100, 3.1.3.2), no gene assigned. KEGG R02135; MetaNetX MNXR104823.
- ATP + Thiamin → AMP + H+ + Thiamine diphosphate in the cytoplasm. Thiamin Pyrophosphokinase (Ec 2.7.6.2), encoded by ERR2221291.contigs.RAST.CDS.2481. KEGG R00619; MetaNetX MNXR104886.
- H2O + Thiamin → 4-Amino-5-hydroxymethyl-2-methylpyrimidine + 4-Methyl-5-(2-hydroxyethyl)-thiazole + H+ in the cytoplasm. thiaminase (EC 3.5.99.2), encoded by ERR2221291.contigs.RAST.CDS.551. MetaNetX MNXR5106.
- 4-Amino-5-hydroxymethyl-2-methylpyrimidine + ATP → 4-Amino-2-methyl-5-phosphomethylpyrimidine + ADP + H+ in the cytoplasm. hydroxymethylpyrimidine kinase (ATP) (EC 2.7.1.49), encoded by ERR2221291.contigs.RAST.CDS.1544 or ERR2221291.contigs.RAST.CDS.547. MetaNetX MNXR2985.
- 4-Methyl-5-(2-hydroxyethyl)-thiazole + ATP → 4-Methyl-5-(2-phosphoethyl)-thiazole + ADP + H+ in the cytoplasm. hydroxyethylthiazole kinase (EC 2.7.1.50), encoded by ERR2221291.contigs.RAST.CDS.549. MetaNetX MNXR2946.
- ATP + L-cysteine + 1-deoxy-D-xylulose 5-phosphate + L-tyrosine → 4-Hydroxy-benzyl alcohol + 4-Methyl-5-(2-phosphoethyl)-thiazole + L-alanine + AMP + CO2 + H2O + H+ + Diphosphate in the cytoplasm. thiazole phosphate synthesis, encoded by unknown genes and ERR2221291.contigs.RAST.CDS.2800. MetaNetX MNXR69971.

Genes: ERR2221291.contigs.RAST.CDS.549, ERR2221291.contigs.RAST.CDS.1544, ERR2221291.contigs.RAST.CDS.547, ERR2221291.contigs.RAST.CDS.2800, ERR2221291.contigs.RAST.CDS.2481, ERR2221291.contigs.RAST.CDS.551, ERR2221291.contigs.RAST.CDS.548

Subsystem: Thiamine metabolism